Organism: Microbacterium marinum. Proteins placed by automatic annotation (unreviewed entries).

Member: thymidylate synthase (FAD) (EC 2.1.1.148). Genes: thyX (BKA24_002459, A0A7W7BRZ3)
  dUMP + (6R)-5,10-methylene-5,6,7,8-tetrahydrofolate + NADPH + H(+) = dTMP + (6S)-5,6,7,8-tetrahydrofolate + NADP(+) [RHEA:29043]

Pathway: dTTP biosynthesis (pyrimidine metabolism) in Microbacterium marinum.
